Organism: Spirodela polyrhiza
Source: MapMan bin assignment (MapMan store resource 545)

Genes assigned to this bin (2):
- spipo15g0003100
- spipo2g0041100

MapMan bin: Protein biosynthesis > ribosome biogenesis > large ribosomal subunit (LSU) > LSU proteome > component eL15
Identifier: 17.1.2.1.15
Parent bin: Protein biosynthesis > ribosome biogenesis > large ribosomal subunit (LSU) > LSU proteome
